L-lysine degradation via saccharopine pathway in Bellilinea caldifistulae

Class: Amino-acid degradation. Proteins placed by automatic annotation (unreviewed entries).

Sub-pathway: glutaryl-CoA from L-lysine
Step 6 of 6: dihydrolipoyllysine-residue succinyltransferase (EC 2.3.1.61). Genes: AC812_06580 (A0A0P6XT93)
  N(6)-[(R)-dihydrolipoyl]-L-lysyl-[protein] + succinyl-CoA = N(6)-[(R)-S(8)-succinyldihydrolipoyl]-L-lysyl-[protein] + CoA [RHEA:15213]
